RNA processing > pre-mRNA splicing > spliceosome-associated non-snRNP MOS4-associated complex (MAC) > associated components > component MOS2
Amborella trichopoda, MapMan bin assignment (PLAZA 5.0)

Identifier: 16.2.5.2.8
Parent bin: RNA processing > pre-mRNA splicing > spliceosome-associated non-snRNP MOS4-associated complex (MAC) > associated components

Genes assigned to this bin (1):
- ATR0579G060
